Adenosylcobalamin biosynthesis in Sphingomonas rhizophila

Class: Cofactor biosynthesis. Proteins placed by automatic annotation (unreviewed entries).

Sub-pathway: adenosylcobalamin from cob(II)yrinate a,c-diamide
Step 2 of 7: corrinoid adenosyltransferase (EC 2.5.1.17). Genes: H9L12_11090 (A0A7G9SAA9)
  2 cob(II)alamin + reduced [electron-transfer flavoprotein] + 2 ATP = 2 adenosylcob(III)alamin + 2 triphosphate + oxidized [electron-transfer flavoprotein] + 3 H(+) [RHEA:28671]
  2 cob(II)yrinate a,c diamide + reduced [electron-transfer flavoprotein] + 2 ATP = 2 adenosylcob(III)yrinate a,c-diamide + 2 triphosphate + oxidized [electron-transfer flavoprotein] + 3 H(+) [RHEA:11528]
